AMP biosynthesis via de novo pathway in Sphingobacterium detergens

Class: Purine metabolism. Proteins placed by automatic annotation (unreviewed entries).

Sub-pathway: AMP from IMP
Step 1 of 2: adenylosuccinate synthase (EC 6.3.4.4). Genes: purA (DFQ12_2858, A0A420B749), purA (DFQ12_0598, A0A420BGD5)
  IMP + L-aspartate + GTP = N(6)-(1,2-dicarboxyethyl)-AMP + GDP + phosphate + 2 H(+) [RHEA:15753]
Step 2 of 2: adenylosuccinate lyase (EC 4.3.2.2). Genes: DFQ12_5727 (A0A420ACI8)
  (2S)-2-[5-amino-1-(5-phospho-beta-D-ribosyl)imidazole-4-carboxamido]succinate = 5-amino-1-(5-phospho-beta-D-ribosyl)imidazole-4-carboxamide + fumarate [RHEA:23920]
  N(6)-(1,2-dicarboxyethyl)-AMP = fumarate + AMP [RHEA:16853]
